Transport, extracellular in bacterium endosymbiont of Mortierella elongata FMR23 6
Subsystem of EMBL GEMs bacterium endosymbiont of Mortierella elongata FMR23 6, a genome-scale metabolic model of bacterium endosymbiont of Mortierella elongata FMR23 6. It holds 21 reactions and 7 genes.
The model file names no subsystems; reactions are grouped by the subsystem or pathway that their identifiers have in BiGG, VMH, KEGG or MetaCyc, so a group may be only a fragment of its pathway.

- 4-Aminobutanoate [extracellular space] + H+ [extracellular space] ⇌ 4-Aminobutanoate [cytosol] + H+ [cytosol]. 4 aminobutyrate reversible transport in via proton symport, encoded by WP_045366254.1.
- Acetaldehyde [extracellular space] ⇌ Acetaldehyde [cytosol]. Acetaldehyde reversible transport, spontaneous (no gene).
- 2-Oxoglutarate [cytosol] + L-Malate [extracellular space] ⇌ L-Malate [cytosol] + 2-Oxoglutarate [extracellular space]. Alpha ketoglutaratemalate transporter, encoded by WP_045364223.1.
- L-Arginine [extracellular space] + H+ [extracellular space] → L-Arginine [cytosol] + H+ [cytosol]. L arganine reversible transport via proton symport, encoded by WP_045363821.1.
- Benzoate [extracellular space] ⇌ Benzoate [cytosol]. Benzoate transport (diffusion), spontaneous (no gene).
- 1,5-Diaminopentane [cytosol] + H+ [extracellular space] + L-Lysine [extracellular space] → H+ [cytosol] + L-Lysine [cytosol] + 1,5-Diaminopentane [extracellular space]. Lysine/Cadaverine antiporter, no gene assigned.
- Citrate [extracellular space] + H+ [extracellular space] → Citrate [cytosol] + H+ [cytosol]. Citrate reversible transport via symport, encoded by WP_026921092.1.
- CO2 [extracellular space] ⇌ CO2 [cytosol]. CO2 transporter via diffusion, spontaneous (no gene).
- Ethanolamine [extracellular space] ⇌ Ethanolamine [cytosol]. Ethanolamine transport via diffusion  extracellular, no gene assigned.
- Glycolate [extracellular space] + H+ [extracellular space] ⇌ Glycolate [cytosol] + H+ [cytosol]. Glycolate transport via proton symport, reversible, no gene assigned.
- H2O [extracellular space] ⇌ H2O [cytosol]. H2O transport via diffusion, spontaneous (no gene).
- Hydrogen sulfide [extracellular space] ⇌ Hydrogen sulfide [cytosol]. H2St, spontaneous (no gene).
- H+ [extracellular space] + Potassium [extracellular space] → H+ [cytosol] + Potassium [cytosol]. Potassium reversible transport  via proton symport, encoded by WP_045364665.1.
- Ammonium [extracellular space] ⇌ Ammonium [cytosol]. Ammonia reversible transport, spontaneous (no gene).
- O2 [extracellular space] ⇌ O2 [cytosol]. O2 transport  diffusion, spontaneous (no gene).
- H+ [extracellular space] + Phosphate [extracellular space] ⇌ H+ [cytosol] + Phosphate [cytosol]. Phosphate reversible transport via symport, encoded by WP_026920934.1.
- Ornithine [cytosol] + Putrescine [extracellular space] ⇌ Putrescine [cytosol] + Ornithine [extracellular space]. Putrescine/ornithine antiporter, no gene assigned.
- 2 Sodium [extracellular space] + Sulfate [extracellular space] → 2 Sodium [cytosol] + Sulfate [cytosol]. SO4t4 2, no gene assigned.
- Spermidine [cytosol] + H+ [extracellular space] → H+ [cytosol] + Spermidine [extracellular space]. Spermidine transport out via proton antiport, encoded by WP_026922120.1.
- Urea [extracellular space] ⇌ Urea [cytosol]. Urea transport via facilitate diffusion, no gene assigned.
- H+ [extracellular space] + Xanthosine [extracellular space] ⇌ H+ [cytosol] + Xanthosine [cytosol]. Xanthosine transport in via proton symport, no gene assigned.

Genes: WP_045366254.1, WP_045364223.1, WP_045363821.1, WP_026921092.1, WP_045364665.1, WP_026920934.1, WP_026922120.1